L-proline biosynthesis in Trichinella nativa

Class: Amino-acid biosynthesis. Proteins placed by automatic annotation (unreviewed entries).

Sub-pathway: L-glutamate 5-semialdehyde from L-glutamate
Step 2 of 2: glutamate-5-semialdehyde dehydrogenase (EC 1.2.1.41); glutamate 5-kinase (EC 2.7.2.11). Genes: alh-13 (T02_358, A0A0V1LF13)
  L-glutamate 5-semialdehyde + phosphate + NADP(+) = L-glutamyl 5-phosphate + NADPH + H(+) [RHEA:19541]
  L-glutamate + ATP = L-glutamyl 5-phosphate + ADP [RHEA:14877]

Sub-pathway: L-glutamate 5-semialdehyde from L-ornithine
Step 1 of 1: ornithine aminotransferase (EC 2.6.1.13). Genes: C16A3.10 (T02_13489, A0A0V1KLZ1), Oat (T02_4508, A0A0V1KQ22), C16A3.10 (T02_9962, A0A0V1LSG8)
  a 2-oxocarboxylate + L-ornithine = L-glutamate 5-semialdehyde + an L-alpha-amino acid [RHEA:13877]

Sub-pathway: L-proline from L-glutamate 5-semialdehyde
Step 1 of 1: pyrroline-5-carboxylate reductase (EC 1.5.1.2). Genes: PROC1 (T02_15533, A0A0V1L238)
  L-proline + NAD(+) = (S)-1-pyrroline-5-carboxylate + NADH + 2 H(+) [RHEA:14105]
  L-proline + NADP(+) = (S)-1-pyrroline-5-carboxylate + NADPH + 2 H(+) [RHEA:14109]
